D-glycero-D-manno-heptose 7-phosphate biosynthesis in Rahnella aquatilis CIP 78.65 = ATCC 33071

Class: Carbohydrate biosynthesis. Proteins placed by automatic annotation (unreviewed entries).

Sub-pathway: D-glycero-alpha-D-manno-heptose 7-phosphate and D-glycero-beta-D-manno-heptose 7-phosphate from sedoheptulose 7-phosphate
Step 1 of 1: D-sedoheptulose-7-phosphate isomerase (EC 5.3.1.28). Genes: gmhA (Rahaq2_1026, H2IYI3)
  2 D-sedoheptulose 7-phosphate = D-glycero-alpha-D-manno-heptose 7-phosphate + D-glycero-beta-D-manno-heptose 7-phosphate [RHEA:27489]
